Organism: Cyanidioschyzon merolae
Source: MapMan bin assignment (Mercator4 X4, Ensembl Plants 39)

TRNA N6-threonylcarbamoylation (5):
- CYME_CMD081C (probable O-sialoglycoprotein endopeptidase)
- CMC144C
- CYME_CMI261C (hypothetical protein)
- CYME_CMT268C (hypothetical protein)
- CYME_CMS344C (probable O-sialoglycoprotein endopeptidase)

Pseudouridylation (12):
CYME_CMQ041C CYME_CMK045C CYME_CMR372C CYME_CMI184C CYME_CMC024C CYME_CMM044C CYME_CMF022C CYME_CMT463C CYME_CMS468C CYME_CML198C CYME_CMT390C CMK183C

Dihydrouridylation (2):
CYME_CMJ210C, CYME_CMK105C

Thiolation (4):
- CYME_CMF047C (probable mercaptopyruvate sulfurtransferase)
- CYME_CMJ177C (hypothetical protein)
- CYME_CMM289C (molybdopterin synthase sulphurylase MoeB)
- CYME_CMT205C (hypothetical protein)

Uridylation (1):
CYME_CMT581C

RRNA/tRNA methylation (16):
- CYME_CMN074C (box C/D snoRNP rRNA methylase component fibrillarin)
- CYME_CMN069C (hypothetical protein)
- CYME_CMO333C (hypothetical protein)
- CYME_CMP335C (box C/D snoRNP and U4 snRNP component Snu13p)
- CYME_CMT343C (unknown methyl transferase)
- CYME_CME165C (probable dimethyladenosine transferase)
- CYME_CMJ080C
- CYME_CMJ161C (hypothetical protein)
- CYME_CMT605C (box C/D snoRNP component Nop58)
- CYME_CMG165C (probable tRNA (cytosine(34)-C(5))-methyltransferase)
- CYME_CMT407C (hypothetical protein)
- CYME_CMQ185C (box C/D snoRNP component Nop56)
- CYME_CMS136C (probable N2,N2-dimethylguanosine tRNA methyltransferase)
- CYME_CMC092C (hypothetical protein)
- CMB123C
- CYME_CMC127C (probable tRNA methyltransferase Trm7)

MapMan bin: RNA processing > RNA modification
Identifier: 16.7
Parent bin: RNA processing
Child terms with annotated genes: RNA processing > RNA modification > tRNA N6-threonylcarbamoylation (5); RNA processing > RNA modification > pseudouridylation (12); RNA processing > RNA modification > dihydrouridylation (2); RNA processing > RNA modification > thiolation (4); RNA processing > RNA modification > uridylation (1); RNA processing > RNA modification > rRNA/tRNA methylation (16)
